# Glycerolipid metabolism - Escherichia ruysiae
KEGG pathway eruy00561
Organism: Escherichia ruysiae (Prokaryotes > Bacteria > Enterobacteria > Escherichia)
Derived from the reference map by orthology, which does not show that the pathway is active here.
Class: Metabolism > Lipid metabolism

Reactions
  sn-Glycerol 3-phosphate => 1-Acyl-sn-glycerol 3-phosphate. sn-Glycerol 3-phosphate + Acyl-CoA <=> 1-Acyl-sn-glycerol 3-phosphate + CoA (R00851, EC 2.3.1.15). Catalysed by glycerol-3-phosphate O-acyltransferase: plsB (OSH18_14645).
  1-Acyl-sn-glycerol 3-phosphate => Phosphatidate. Phosphatidate + CoA <=> 1-Acyl-sn-glycerol 3-phosphate + Acyl-CoA (R02241, EC 2.3.1.51). Catalysed by 1-acyl-sn-glycerol-3-phosphate acyltransferase: plsC (OSH18_16490).
  Glycerol => sn-Glycerol 3-phosphate. ATP + Glycerol <=> ADP + sn-Glycerol 3-phosphate (R00847, EC 2.7.1.30). Catalysed by glycerol kinase: glpK (OSH18_13930).
  Acyl phosphate + sn-Glycerol 3-phosphate => 1-Acyl-sn-glycerol 3-phosphate. Acyl phosphate + sn-Glycerol 3-phosphate <=> 1-Acyl-sn-glycerol 3-phosphate + Orthophosphate (R12241, EC 2.3.1.275). Catalysed by acyl phosphate:glycerol-3-phosphate acyltransferase: plsY (OSH18_16310).
  1,2-Diacyl-sn-glycerol => Phosphatidate. ATP + 1,2-Diacyl-sn-glycerol <=> ADP + Phosphatidate (R02240, EC 2.7.1.107). Catalysed by diacylglycerol kinase (ATP): dgkA (OSH18_14650).
  Digalactosyl-diacylglycerol => 1,2-Diacyl-3-beta-D-galactosyl-sn-glycerol. Digalactosyl-diacylglycerol + H2O <=> 1,2-Diacyl-3-beta-D-galactosyl-sn-glycerol + D-Galactose (R04470, EC 3.2.1.22). Catalysed by alpha-galactosidase: melA (OSH18_14970).
  Glycerol <=> Glycerone. Glycerol + NAD+ <=> Glycerone + NADH + H+ (R01034, EC 1.1.1.6). Catalysed by glycerol dehydrogenase: gldA (OSH18_14050).
  Glycerone => Glycerone phosphate. Phosphoenolpyruvate + Glycerone <=> Pyruvate + Glycerone phosphate (R01012, EC 2.7.1.121). Catalysed by phosphoenolpyruvate---glycerone phosphotransferase subunit DhaK: dhaK (OSH18_01305); phosphoenolpyruvate---glycerone phosphotransferase subunit DhaL: dhaL (OSH18_01300); phosphoenolpyruvate---glycerone phosphotransferase subunit DhaM: dhaM (OSH18_01295).
  D-Glycerate => 2-Phospho-D-glycerate. D-Glycerate + ATP <=> 2-Phospho-D-glycerate + ADP (R08572, EC 2.7.1.165). Catalysed by glycerate 2-kinase: garK (OSH18_16005), glxK (OSH18_06905).
  Glycerol <=> D-Glyceraldehyde. Glycerol + NADP+ <=> D-Glyceraldehyde + NADPH + H+ (R01041, EC 1.1.1.2). Catalysed by alcohol dehydrogenase (NADP+): OSH18_07885.
  Acyl-[acyl-carrier protein] => Acyl phosphate. Acyl-[acyl-carrier protein] + Orthophosphate <=> Acyl phosphate + Acyl-carrier protein (R12240, EC 2.3.1.274). Catalysed by phosphate acyltransferase: plsX (OSH18_04340).
